Pathway: Teichoic acid biosynthesis - Flavobacterium galactosidilyticum
KEGG pathway fgc00552
Organism: Flavobacterium galactosidilyticum (Prokaryotes > Bacteria > Bacteroidota > Flavobacterium)
The steps and any description are KEGG's general ones. This genome's genes are matched to them by orthology.
Class: Metabolism > Glycan biosynthesis and metabolism

Teichoic acids (TAs) are a class of cell surface glycopolymers found in the cell wall of Gram-positive bacteria. They are anionic polymers consisting of glycerol phosphate (GroP) or ribitol phosphate (RboP) repeat units linked by phosphodiester bonds. There are two types of teichoic acids: wall teichoic acid (WTA), which is attached to peptidoglycan by a disaccharide linkage unit, and lipoteichoic acid (LTA), which is attached to the plasma membrane by the Glc-DAG anchor. The repat units of both WTA and LTA may further be modified by glycosyl residues and/or D-alanine esters, generating structural variations.

Reactions:
di-trans,poly-cis-Undecaprenyl diphosphate => di-trans,poly-cis-Undecaprenyl phosphate. di-trans,poly-cis-Undecaprenyl diphosphate + H2O <=> di-trans,poly-cis-Undecaprenyl phosphate + Orthophosphate (R05627, EC 3.6.1.27). Catalysed by undecaprenyl-diphosphatase: LNP27_05400; undecaprenyl-diphosphatase: LNP27_06425.
